Alpha-ribazole biosynthesis in Desulfosporosinus metallidurans

Class: Nucleoside biosynthesis. Proteins placed by automatic annotation (unreviewed entries).

Sub-pathway: alpha-ribazole from 5,6-dimethylbenzimidazole
Step 1 of 2: nicotinate-nucleotide--dimethylbenzimidazole phosphoribosyltransferase (EC 2.4.2.21). Genes: cobT (DSOL_3298, A0A1Q8QRR9)
  5,6-dimethylbenzimidazole + nicotinate beta-D-ribonucleotide = alpha-ribazole 5'-phosphate + nicotinate + H(+) [RHEA:11196]
